EMBL GEMs Bartonella australis Aust NH1: Pyruvate metabolism
Organism: Bartonella australis Aust NH1
4 reactions and 1 gene.
The model file names no subsystems; reactions are grouped by the subsystem or pathway that their identifiers have in BiGG, VMH, KEGG or MetaCyc, so a group may be only a fragment of its pathway.

reaction | equation | compartment | EC | gene rule | PMID
Acetyl-CoA synthetase | Acetate + ATP + Coenzyme A -> Acetyl-CoA + AMP + Diphosphate | cytosol | 6.2.1.1 | WP_015398555.1 | -
Acetaldehyde dehydrogenase | Acetyl-CoA + 2 H+ + 2 Nicotinamide adenine dinucleotide - reduced -> Coenzyme A + Ethanol + 2 Nicotinamide adenine dinucleotide | cytosol | - | - | -
Lactate racemase | L-Lactate <-> D-Lactate | cytosol | 5.1.2.1 | - | -
Pyruvate formate lyase | Coenzyme A + Pyruvate -> Acetyl-CoA + Formate | cytosol | 2.3.1.54 | - | -